A KEGG organism pathway
Organism: Akkermansia massiliensis (Prokaryotes > Bacteria > Verrucomicrobiota > Akkermansia)
Derived from the reference map by orthology, which does not show that the pathway is active here.

[Reaction sequence 1]
1. IMP => Xanthosine 5'-phosphate. IMP + NAD+ + H2O <=> Xanthosine 5'-phosphate + NADH + H+ (R01130, EC 1.1.1.205). Catalysed by IMP dehydrogenase: guaB (J5W79_06375).
2. Xanthosine 5'-phosphate => GMP. ATP + Xanthosine 5'-phosphate + Ammonia <=> AMP + Diphosphate + GMP (R01230, EC 6.3.5.2). Catalysed by GMP synthase (glutamine-hydrolysing): guaA (J5W79_06370), J5W79_11155. Alternatively: ATP + Xanthosine 5'-phosphate + L-Glutamine + H2O <=> AMP + Diphosphate + GMP + L-Glutamate (R01231, EC 6.3.5.2). Catalysed by GMP synthase (glutamine-hydrolysing): guaA, J5W79_11155.
3. GMP <=> GDP. ATP + GMP <=> ADP + GDP (R00332, EC 2.7.4.8). Catalysed by guanylate kinase: gmk (J5W79_08610).
4. GDP <=> GTP. ATP + GDP <=> ADP + GTP (R00330, EC 2.7.4.6). Catalysed by nucleoside-diphosphate kinase: J5W79_09230.

[Reaction sequence 2]
1. IMP => N6-(1,2-Dicarboxyethyl)-AMP. GTP + IMP + L-Aspartate <=> GDP + Orthophosphate + N6-(1,2-Dicarboxyethyl)-AMP (R01135, EC 6.3.4.4). Catalysed by adenylosuccinate synthase: J5W79_12510.
2. N6-(1,2-Dicarboxyethyl)-AMP => AMP. N6-(1,2-Dicarboxyethyl)-AMP <=> Fumarate + AMP (R01083, EC 4.3.2.2). Catalysed by adenylosuccinate lyase: J5W79_11240.
3. AMP <=> ADP. ATP + AMP <=> 2 ADP (R00127, EC 2.7.4.3). Catalysed by adenylate kinase: J5W79_05185.
4. ADP <=> ATP. ATP + NDP <=> ADP + Nucleoside triphosphate (R00331, EC 2.7.4.6). Catalysed by nucleoside-diphosphate kinase: J5W79_09230.

[Reaction sequence 3 (genes listed for only part of it)]
1. 5-Phospho-alpha-D-ribose 1-diphosphate + L-Glutamine => 5-Phosphoribosylamine. 5-Phosphoribosylamine + Diphosphate + L-Glutamate <=> L-Glutamine + 5-Phospho-alpha-D-ribose 1-diphosphate + H2O (R01072, EC 2.4.2.14). Catalysed by amidophosphoribosyltransferase: J5W79_02790.
2. 5-Phosphoribosylamine => 5'-Phosphoribosylglycinamide. ATP + 5-Phosphoribosylamine + Glycine <=> ADP + Orthophosphate + 5'-Phosphoribosylglycinamide (R04144, EC 6.3.4.13). Catalysed by phosphoribosylamine---glycine ligase: purD (J5W79_11660).
3. 5'-Phosphoribosylglycinamide => 5'-Phosphoribosyl-N-formylglycinamide. 10-Formyltetrahydrofolate + 5'-Phosphoribosylglycinamide <=> Tetrahydrofolate + 5'-Phosphoribosyl-N-formylglycinamide (R04325, EC 2.1.2.2). Catalysed by phosphoribosylglycinamide formyltransferase 1: J5W79_03410.
4. 5'-Phosphoribosyl-N-formylglycinamide => 2-(Formamido)-N1-(5'-phosphoribosyl)acetamidine. ATP + 5'-Phosphoribosyl-N-formylglycinamide + L-Glutamine + H2O <=> ADP + Orthophosphate + 2-(Formamido)-N1-(5'-phosphoribosyl)acetamidine + L-Glutamate (R04463, EC 6.3.5.3). Catalysed by phosphoribosylformylglycinamidine synthase subunit PurQ / glutaminase: J5W79_07600; phosphoribosylformylglycinamidine synthase subunit PurSL: purL (J5W79_07605).
5. 2-(Formamido)-N1-(5'-phosphoribosyl)acetamidine => Aminoimidazole ribotide. ATP + 2-(Formamido)-N1-(5'-phosphoribosyl)acetamidine <=> ADP + Orthophosphate + Aminoimidazole ribotide (R04208, EC 6.3.3.1). Catalysed by phosphoribosylformylglycinamidine cyclo-ligase: purM (J5W79_02785).
6. Aminoimidazole ribotide => 5-Carboxyamino-1-(5-phospho-D-ribosyl)imidazole. Reaction R07404. No gene is listed for this step.
7. 5-Carboxyamino-1-(5-phospho-D-ribosyl)imidazole <=> 1-(5-Phospho-D-ribosyl)-5-amino-4-imidazolecarboxylate (R07405, EC 5.4.99.18). Catalysed by 5-(carboxyamino)imidazole ribonucleotide mutase: J5W79_00830.
8. 1-(5-Phospho-D-ribosyl)-5-amino-4-imidazolecarboxylate <=> 1-(5'-Phosphoribosyl)-5-amino-4-(N-succinocarboxamide)-imidazole. ATP + 1-(5-Phospho-D-ribosyl)-5-amino-4-imidazolecarboxylate + L-Aspartate <=> ADP + Orthophosphate + 1-(5'-Phosphoribosyl)-5-amino-4-(N-succinocarboxamide)-imidazole (R04591, EC 6.3.2.6). Catalysed by phosphoribosylaminoimidazole-succinocarboxamide synthase: J5W79_07615.
9. 1-(5'-Phosphoribosyl)-5-amino-4-(N-succinocarboxamide)-imidazole <=> 1-(5'-Phosphoribosyl)-5-amino-4-imidazolecarboxamide. 1-(5'-Phosphoribosyl)-5-amino-4-(N-succinocarboxamide)-imidazole <=> Fumarate + 1-(5'-Phosphoribosyl)-5-amino-4-imidazolecarboxamide (R04559, EC 4.3.2.2). Catalysed by adenylosuccinate lyase: J5W79_11240.
10. 1-(5'-Phosphoribosyl)-5-amino-4-imidazolecarboxamide => 1-(5'-Phosphoribosyl)-5-formamido-4-imidazolecarboxamide. 10-Formyltetrahydrofolate + 1-(5'-Phosphoribosyl)-5-amino-4-imidazolecarboxamide <=> Tetrahydrofolate + 1-(5'-Phosphoribosyl)-5-formamido-4-imidazolecarboxamide (R04560, EC 2.1.2.3). Catalysed by phosphoribosylaminoimidazolecarboxamide formyltransferase / IMP cyclohydrolase: purH (J5W79_03840).
11. 1-(5'-Phosphoribosyl)-5-formamido-4-imidazolecarboxamide <=> IMP. IMP + H2O <=> 1-(5'-Phosphoribosyl)-5-formamido-4-imidazolecarboxamide (R01127, EC 3.5.4.10). Catalysed by phosphoribosylaminoimidazolecarboxamide formyltransferase / IMP cyclohydrolase: purH.

[Reaction sequence 4]
1. ADP => dADP. dADP + Thioredoxin disulfide + H2O <=> Thioredoxin + ADP (R02017, EC 1.17.4.1). Catalysed by ribonucleoside-diphosphate reductase alpha chain: J5W79_11050.
2. dADP <=> dATP. ATP + dADP <=> ADP + dATP (R01137, EC 2.7.4.6). Catalysed by nucleoside-diphosphate kinase: J5W79_09230.
3. New starting compound: GDP => dGDP. dGDP + Thioredoxin disulfide + H2O <=> GDP + Thioredoxin (R02019, EC 1.17.4.1). Catalysed by ribonucleoside-diphosphate reductase alpha chain: J5W79_11050.
4. dGDP <=> dGTP. ATP + dGDP <=> ADP + dGTP (R01857, EC 2.7.4.6). Catalysed by nucleoside-diphosphate kinase: J5W79_09230.
5. New starting compound: CDP => dCDP. dCDP + Thioredoxin disulfide + H2O <=> Thioredoxin + CDP (R02024, EC 1.17.4.1). Catalysed by ribonucleoside-diphosphate reductase alpha chain: J5W79_11050.
6. dCDP => dCTP. ATP + dCDP <=> ADP + dCTP (R02326, EC 2.7.4.6). Catalysed by nucleoside-diphosphate kinase: J5W79_09230.
7. New starting compound: UDP => dUDP. dUDP + Thioredoxin disulfide + H2O <=> Thioredoxin + UDP (R02018, EC 1.17.4.1). Catalysed by ribonucleoside-diphosphate reductase alpha chain: J5W79_11050.
8. dUDP => dUTP. ATP + dUDP <=> ADP + dUTP (R02331, EC 2.7.4.6). Catalysed by nucleoside-diphosphate kinase: J5W79_09230.

[Further reactions]
Adenosine => Inosine. Adenosine + H2O <=> Inosine + Ammonia (R01560, EC 3.5.4.4). Catalysed by purine-nucleoside/S-methyl-5'-thioadenosine phosphorylase / adenosine deaminase: J5W79_08670.
Inosine <=> Hypoxanthine. Inosine + Orthophosphate <=> Hypoxanthine + alpha-D-Ribose 1-phosphate (R01863, EC 2.4.2.1). Catalysed by purine-nucleoside/S-methyl-5'-thioadenosine phosphorylase / adenosine deaminase: J5W79_08670.
Guanosine <=> Guanine. Guanosine + Orthophosphate <=> Guanine + alpha-D-Ribose 1-phosphate (R02147, EC 2.4.2.1). Catalysed by purine-nucleoside/S-methyl-5'-thioadenosine phosphorylase / adenosine deaminase: J5W79_08670.
D-Ribose 5-phosphate => 5-Phospho-alpha-D-ribose 1-diphosphate. ATP + D-Ribose 5-phosphate <=> AMP + 5-Phospho-alpha-D-ribose 1-diphosphate (R01049, EC 2.7.6.1). Catalysed by ribose-phosphate pyrophosphokinase: J5W79_08510.
Hypoxanthine => IMP. IMP + Diphosphate <=> Hypoxanthine + 5-Phospho-alpha-D-ribose 1-diphosphate (R01132, EC 2.4.2.8). Catalysed by hypoxanthine phosphoribosyltransferase: J5W79_11275.
dAMP <=> dADP. ATP + dAMP <=> ADP + dADP (R01547, EC 2.7.4.3). Catalysed by adenylate kinase: J5W79_05185.
Adenosine <=> Adenine. Adenosine + Orthophosphate <=> Adenine + alpha-D-Ribose 1-phosphate (R01561, EC 2.4.2.1). Catalysed by purine-nucleoside/S-methyl-5'-thioadenosine phosphorylase / adenosine deaminase: J5W79_08670.
Xanthine => Xanthosine 5'-phosphate. Xanthosine 5'-phosphate + Diphosphate <=> Xanthine + 5-Phospho-alpha-D-ribose 1-diphosphate (R02142, EC 2.4.2.8). Catalysed by hypoxanthine phosphoribosyltransferase: J5W79_11275.
ATP => AMP. ATP + H2O <=> AMP + Diphosphate (R00087, EC 3.6.1.9). Catalysed by nucleoside triphosphate diphosphatase: mazG (J5W79_07400).
ATP => dATP. ATP + Formate <=> dATP + CO2 + H2O (R11634, EC 1.1.98.6). Catalysed by ribonucleoside-triphosphate reductase (formate): J5W79_05620.
Guanine => GMP. GMP + Diphosphate <=> Guanine + 5-Phospho-alpha-D-ribose 1-diphosphate (R01229, EC 2.4.2.8). Catalysed by hypoxanthine phosphoribosyltransferase: J5W79_11275.
dGTP => dGMP. dGTP + H2O <=> dGMP + Diphosphate (R01855, EC 3.6.1.-). Catalysed by XTP/dITP diphosphohydrolase: J5W79_05055.
dGMP <=> dGDP. ATP + dGMP <=> ADP + dGDP (R02090, EC 2.7.4.8). Catalysed by guanylate kinase: gmk.
N6-Succino-2-amino-2'-deoxyadenylate => dZMP. N6-Succino-2-amino-2'-deoxyadenylate <=> dZMP + Fumarate (R12851, EC 4.3.2.2). Catalysed by adenylosuccinate lyase: J5W79_11240.
dZMP => dZDP. dZMP + ATP <=> dZDP + ADP (R12852, EC 2.7.4.8). Catalysed by guanylate kinase: gmk.
dZDP => dZTP. dZDP + ATP <=> dZTP + ADP (R12853, EC 2.7.4.6). Catalysed by nucleoside-diphosphate kinase: J5W79_09230.
dGTP => Deoxyguanosine. dGTP + H2O <=> Deoxyguanosine + Triphosphate (R01856, EC 3.1.5.1). Catalysed by dGTPase: dgt (J5W79_11745).
GTP => GMP. GTP + H2O <=> GMP + Diphosphate (R00426, EC 3.6.1.9). Catalysed by nucleoside triphosphate diphosphatase: mazG.
Guanosine 3'-diphosphate 5'-triphosphate <=> Guanosine 3',5'-bis(diphosphate). Guanosine 3'-diphosphate 5'-triphosphate + H2O <=> Guanosine 3',5'-bis(diphosphate) + Orthophosphate (R03409, EC 3.6.1.11, 3.6.1.40). Catalysed by exopolyphosphatase / guanosine-5'-triphosphate,3'-diphosphate pyrophosphatase: J5W79_05170.
GTP => dGTP. GTP + Formate <=> dGTP + CO2 + H2O (R11633, EC 1.1.98.6). Catalysed by ribonucleoside-triphosphate reductase (formate): J5W79_05620.
IDP <=> ITP. ATP + IDP <=> ADP + ITP (R00722, EC 2.7.4.6). Catalysed by nucleoside-diphosphate kinase: J5W79_09230.
ITP => IMP. ITP + H2O <=> IMP + Diphosphate (R00720, EC 3.6.1.66). Catalysed by XTP/dITP diphosphohydrolase: J5W79_05055; nucleoside triphosphate diphosphatase: mazG.
ADP-ribose => D-Ribose 5-phosphate. ADP-ribose + H2O <=> AMP + D-Ribose 5-phosphate (R01054, EC 3.6.1.13, 3.6.1.-). Catalysed by ADP-ribose diphosphatase: J5W79_13195.
alpha-D-Ribose 1-phosphate <=> D-Ribose 5-phosphate (R01057, EC 5.4.2.2). Catalysed by phosphoglucomutase: J5W79_01075.
XTP => Xanthosine 5'-phosphate. XTP + H2O <=> Xanthosine 5'-phosphate + Diphosphate (R02720, EC 3.6.1.66). Catalysed by XTP/dITP diphosphohydrolase: J5W79_05055.
dIDP <=> dITP. ATP + dIDP <=> ADP + dITP (R03530, EC 2.7.4.6). Catalysed by nucleoside-diphosphate kinase: J5W79_09230.
dITP => 2'-Deoxyinosine 5'-phosphate. dITP + H2O <=> 2'-Deoxyinosine 5'-phosphate + Diphosphate (R03531, EC 3.6.1.66). Catalysed by XTP/dITP diphosphohydrolase: J5W79_05055.
2',3'-Cyclic AMP => 3'-AMP. 2',3'-Cyclic AMP + H2O <=> 3'-AMP (R03537, EC 3.1.4.16). Catalysed by 2',3'-cyclic-nucleotide 2'-phosphodiesterase: J5W79_00415.
2',3'-Cyclic GMP => Guanosine 3'-phosphate. 2',3'-Cyclic GMP + H2O <=> Guanosine 3'-phosphate (R05135, EC 3.1.4.16). Catalysed by 2',3'-cyclic-nucleotide 2'-phosphodiesterase: J5W79_00415.

Name of this pathway: Purine metabolism - Akkermansia massiliensis
KEGG pathway amak00230
Class: Metabolism > Nucleotide metabolism

[Modules complete in this genome]
Adenine ribonucleotide biosynthesis, IMP => ADP,ATP (M00049)
Guanine ribonucleotide biosynthesis, IMP => GDP,GTP (M00050)
PRPP biosynthesis, ribose-5P => PRPP (M00005)
